Organism: Streptomyces albireticuli. Proteins placed by automatic annotation (unreviewed entries).

Member: cytochrome-c oxidase (EC 7.1.1.9). Genes: ctaD (CK936_31775, A0A2A2D0S2), ctaD (CK936_04025, A0A2A2DF71)
  4 Fe(II)-[cytochrome c] + O2 + 8 H(+)(in) = 4 Fe(III)-[cytochrome c] + 2 H2O + 4 H(+)(out) [RHEA:11436]

Pathway: oxidative phosphorylation (energy metabolism) in Streptomyces albireticuli.
